Pathway: Cysteine and methionine metabolism - Oxynema acuminatum
KEGG pathway oac00270
Organism: Oxynema acuminatum (Prokaryotes > Bacteria > Cyanobacteriota > Oxynema)
Genes are placed on KEGG's reference pathway by orthology. The organism may not use every step.
Class: Metabolism > Amino acid metabolism

Cysteine and methionine are sulfur-containing amino acids. Cysteine is synthesized from serine through different pathways in different organism groups. In bacteria and plants, cysteine is converted from serine (via acetylserine) by transfer of hydrogen sulfide. In animals, methionine-derived homocysteine is used as sulfur source and its condensation product with serine (cystathionine) is converted to cysteine. Cysteine is metabolized to pyruvate in multiple routes. Methionine is an essential amino acid, which animals cannot synthesize. In bacteria and plants, methionine is synthesized from aspartate. S-Adenosylmethionine (SAM), synthesized from methionine and ATP, is a methyl group donor in many important transfer reactions including DNA methylation for regulation of gene expression. SAM may also be used to regenerate methionine in the methionine salvage pathway.

Cysteine biosynthesis, serine => cysteine (module M00021, complete in this genome)
(1) L-Serine <=> O-Acetyl-L-serine. L-Serine + Acetyl-CoA <=> O-Acetyl-L-serine + CoA (R00586, EC 2.3.1.30). Catalysed by serine O-acetyltransferase: Oscil6304_5798.
(2) O-Acetyl-L-serine + Hydrogen sulfide => L-Cysteine. O-Acetyl-L-serine + Hydrogen sulfide <=> L-Cysteine + Acetate (R00897, EC 2.5.1.47). Catalysed by cysteine synthase: Oscil6304_1829, Oscil6304_2916, Oscil6304_5974.

Methionine biosynthesis, aspartate => homoserine => methionine (module M00017, partly present)
(1) L-Aspartate => 4-Phospho-L-aspartate. ATP + L-Aspartate <=> ADP + 4-Phospho-L-aspartate (R00480, EC 2.7.2.4). Catalysed by aspartate kinase: Oscil6304_3322.
(2) 4-Phospho-L-aspartate => L-Aspartate 4-semialdehyde. L-Aspartate 4-semialdehyde + Orthophosphate + NADP+ <=> 4-Phospho-L-aspartate + NADPH + H+ (R02291, EC 1.2.1.11). Catalysed by aspartate-semialdehyde dehydrogenase: Oscil6304_1363.
(3) L-Aspartate 4-semialdehyde <=> L-Homoserine. L-Homoserine + NAD+ <=> L-Aspartate 4-semialdehyde + NADH + H+ (R01773, EC 1.1.1.3). Catalysed by homoserine dehydrogenase: Oscil6304_0197. Alternatively: L-Homoserine + NADP+ <=> L-Aspartate 4-semialdehyde + NADPH + H+ (R01775, EC 1.1.1.3). Catalysed by homoserine dehydrogenase: Oscil6304_0197.
(4) L-Homoserine <=> O-Succinyl-L-homoserine. Succinyl-CoA + L-Homoserine <=> CoA + O-Succinyl-L-homoserine (R01777, EC 2.3.1.46). Catalysed by homoserine O-acetyltransferase/O-succinyltransferase: Oscil6304_2261.
(5) O-Succinyl-L-homoserine => L-Cystathionine. Reaction R03260. No gene is listed for this step.
(6) From the product of step 3: L-Homoserine => O-Phospho-L-homoserine. ATP + L-Homoserine <=> ADP + O-Phospho-L-homoserine (R01771, EC 2.7.1.39). Catalysed by homoserine kinase: Oscil6304_2260.
(7) O-Phospho-L-homoserine => L-Cystathionine. Reaction R13363. No gene is listed for this step.
(8) L-Cystathionine => L-Homocysteine. Reaction R01286. No gene is listed for this step.
(9) L-Homocysteine => L-Methionine. 5-Methyltetrahydrofolate + L-Homocysteine <=> Tetrahydrofolate + L-Methionine (R00946, EC 2.1.1.13). Catalysed by 5-methyltetrahydrofolate--homocysteine methyltransferase: Oscil6304_4483.

Methionine degradation (module M00035, partly present)
(1) L-Methionine => S-Adenosyl-L-methionine. Orthophosphate + Diphosphate + S-Adenosyl-L-methionine <=> ATP + L-Methionine + H2O (R00177, EC 2.5.1.6). Catalysed by S-adenosylmethionine synthetase: Oscil6304_2495.
(2) S-Adenosyl-L-methionine => S-Adenosyl-L-homocysteine. S-Adenosyl-L-methionine + DNA cytosine <=> S-Adenosyl-L-homocysteine + 5-Methylcytosine in DNA (R04858, EC 2.1.1.37). Catalysed by DNA (cytosine-5)-methyltransferase 1: Oscil6304_1224, Oscil6304_1315, Oscil6304_2459, Oscil6304_2561, Oscil6304_3343, Oscil6304_3429, Oscil6304_4585, Oscil6304_4875, Oscil6304_5673.
(3) S-Adenosyl-L-homocysteine => L-Homocysteine. S-Adenosyl-L-homocysteine + H2O <=> Adenosine + L-Homocysteine (R00192, EC 3.13.2.1). Catalysed by adenosylhomocysteinase: Oscil6304_3340.
(4) L-Serine + L-Homocysteine => L-Cystathionine. Reaction R01290. No gene is listed for this step.

Further reactions
- 5'-Methylthioadenosine => S-Methyl-5-thio-D-ribose 1-phosphate. 5'-Methylthioadenosine + Orthophosphate <=> Adenine + S-Methyl-5-thio-D-ribose 1-phosphate (R01402, EC 2.4.2.28). Catalysed by 5'-methylthioadenosine phosphorylase: Oscil6304_0927; purine-nucleoside/S-methyl-5'-thioadenosine phosphorylase / adenosine deaminase: Oscil6304_1501.
- S-Methyl-5-thio-D-ribose 1-phosphate <=> S-Methyl-5-thio-D-ribulose 1-phosphate (R04420, EC 5.3.1.23). Catalysed by methylthioribose-1-phosphate isomerase: Oscil6304_0660.
- 2-Hydroxy-3-keto-5-methylthiopentenyl-1-phosphate => 1,2-Dihydroxy-5-(methylthio)pent-1-en-3-one. 2-Hydroxy-3-keto-5-methylthiopentenyl-1-phosphate + H2O <=> 1,2-Dihydroxy-5-(methylthio)pent-1-en-3-one + Orthophosphate (R07394, EC 3.1.3.87). Catalysed by 2-hydroxy-3-keto-5-methylthiopentenyl-1-phosphate phosphatase: Oscil6304_0742.
- S-Adenosyl-L-methionine <=> S-Adenosyl-L-homocysteine (R10404, EC 2.1.1.-). Catalysed by putative AdoMet-dependent methyltransferase: Oscil6304_1242.
- Methanethiol => L-Methionine. O-Acetyl-L-homoserine + Methanethiol <=> L-Methionine + Acetate (R00651, EC 2.5.1.49). Catalysed by O-acetylhomoserine (thiol)-lyase: Oscil6304_2262.
- L-Aspartate 4-semialdehyde => L-Homocysteine. Hydrogen sulfide + L-Aspartate 4-semialdehyde + 2 Reduced ferredoxin + 2 H+ <=> L-Homocysteine + H2O + 2 Oxidized ferredoxin (R12505, EC 2.8.1.16). Catalysed by L-aspartate semialdehyde sulfurtransferase: Oscil6304_3994; L-aspartate semialdehyde sulfurtransferase ferredoxin: Oscil6304_0644.
- L-Homoserine => O-Acetyl-L-homoserine. Acetyl-CoA + L-Homoserine <=> CoA + O-Acetyl-L-homoserine (R01776, EC 2.3.1.31). Catalysed by homoserine O-acetyltransferase/O-succinyltransferase: Oscil6304_2261.
- O-Acetyl-L-homoserine => L-Homocysteine. O-Acetyl-L-homoserine + Hydrogen sulfide <=> L-Homocysteine + Acetate (R01287, EC 2.5.1.49). Catalysed by O-acetylhomoserine (thiol)-lyase: Oscil6304_2262.
- O-Acetyl-L-homoserine => L-Homocysteine. O-Acetyl-L-homoserine + Thiosulfate + Thioredoxin + H+ <=> L-Homocysteine + Sulfite + Thioredoxin disulfide + Acetate (R02026). Catalysed by O-acetylhomoserine (thiol)-lyase: Oscil6304_2262.
- 3-Sulfino-L-alanine => 3-Sulfinylpyruvate. 3-Sulfino-L-alanine + 2-Oxoglutarate <=> 3-Sulfinylpyruvate + L-Glutamate (R02619, EC 2.6.1.1). Catalysed by aspartate aminotransferase: Oscil6304_1401.
- Mercaptopyruvate => 3-Mercaptolactate. 3-Mercaptolactate + NAD+ <=> Mercaptopyruvate + NADH + H+ (R03104, EC 1.1.1.27). Catalysed by L-lactate dehydrogenase: Oscil6304_5299.
- Mercaptopyruvate => Pyruvate. Mercaptopyruvate + Thioredoxin <=> Hydrogen sulfide + Pyruvate + Thioredoxin disulfide (R03105, EC 2.8.1.2). Catalysed by thiosulfate/3-mercaptopyruvate sulfurtransferase: Oscil6304_4937.
- L-Cysteine <=> Mercaptopyruvate. L-Cysteine + 2-Oxoglutarate <=> Mercaptopyruvate + Glutamate (R00896, EC 2.6.1.1). Catalysed by aspartate aminotransferase: Oscil6304_1401.
- L-Cysteate <=> 3-Sulfopyruvate. L-Cysteate + 2-Oxoglutarate <=> 3-Sulfopyruvate + L-Glutamate (R02433, EC 2.6.1.1). Catalysed by aspartate aminotransferase: Oscil6304_1401.
- 3-Phosphonooxypyruvate <=> 3-Phospho-D-glycerate. 3-Phospho-D-glycerate + NAD+ <=> 3-Phosphonooxypyruvate + NADH + H+ (R01513, EC 1.1.1.95). Catalysed by D-3-phosphoglycerate dehydrogenase / 2-oxoglutarate reductase: Oscil6304_4997.
- O-Phospho-L-serine => L-Cysteine. O-Phospho-L-serine + Hydrogen sulfide <=> L-Cysteine + Orthophosphate (R07274, EC 2.5.1.47). Catalysed by cysteine synthase: Oscil6304_1829, Oscil6304_2916, Oscil6304_5974.
- (2R)-3-Sulfolactate <=> 3-Sulfopyruvate. (2R)-3-Sulfolactate + NAD+ <=> 3-Sulfopyruvate + NADH + H+ (R07136, EC 1.1.1.37). Catalysed by malate dehydrogenase: Oscil6304_5304.

Compounds on the reference map, across all species
S-Adenosyl-L-methionine; S-Adenosyl-L-homocysteine; Pyruvate; L-Alanine; L-Aspartate; Glutathione; Sulfate; L-Serine; L-Methionine; Sulfite; L-Cysteine; 2-Oxobutanoate; L-Homocysteine; 5'-Methylthioadenosine; 3-Phospho-D-glycerate; L-Homoserine; Hydrogen sulfide; Methanethiol; L-Aspartate 4-semialdehyde; L-Cystine; L-Cysteate; 3-Sulfino-L-alanine; D-Cysteine; Mercaptopyruvate; O-Acetyl-L-serine; O-Phospho-L-serine; O-Acetyl-L-homoserine; O-Succinyl-L-homoserine; S-Adenosylmethioninamine; 4-Methylthio-2-oxobutanoic acid; 1-Aminocyclopropane-1-carboxylate; L-Homocystine; Thiocysteine; Dehydroalanine; L-Cystathionine; (S)-2-Aminobutanoate; L-Methionine S-oxide; 4-Phospho-L-aspartate; 5-Methylthio-D-ribose; N-Formylmethionine; 3-Phosphonooxypyruvate; S-Inosyl-L-homocysteine; S-Ribosyl-L-homocysteine; S-Methyl-5-thio-D-ribose 1-phosphate; S-Methyl-5-thio-D-ribulose 1-phosphate; Nicotianamine; Aminoacyl-L-methionine; S-Glutathionyl-L-cysteine; 3-Sulfinylpyruvate; 3-Sulfopyruvate; 3-Mercaptolactate; S-Sulfo-L-cysteine; Ethylene; 3-(Methylthio)propanoate; Sulfur dioxide; 1-Deoxy-D-xylulose 5-phosphate; HSO3-; (S)-3-Sulfolactate; (2R)-3-Sulfolactate; 1,2-Dihydroxy-5-(methylthio)pent-1-en-3-one; 2,3-Diketo-5-methylthiopentyl-1-phosphate; 2-Hydroxy-3-keto-5-methylthiopentenyl-1-phosphate; N-Acyl-L-homoserine lactone; 5'-S-Methyl-5'-thioinosine; gamma-L-Glutamyl-L-2-aminobutyrate; Ophthalmate; S-Methyl-1-thio-D-xylulose 5-phosphate

Modules complete in this genome
- Cysteine biosynthesis, serine => cysteine (M00021)

Related pathways
- Glycolysis / Gluconeogenesis; Alanine, aspartate and glutamate metabolism; Glycine, serine and threonine metabolism; Valine, leucine and isoleucine biosynthesis; Taurine and hypotaurine metabolism; Glutathione metabolism; Pyruvate metabolism; Propanoate metabolism; Pantothenate and CoA biosynthesis; Terpenoid backbone biosynthesis; Sulfur metabolism
